Lipid metabolism > glycerolipid metabolism > glycerolipid degradation > triacylglycerol lipase activities
Glycine max, MapMan bin assignment (MapMan store resource 533)

Identifier: 5.2.10.1
Parent bin: Lipid metabolism > glycerolipid metabolism > glycerolipid degradation
Child terms with annotated genes: Lipid metabolism > glycerolipid metabolism > glycerolipid degradation > triacylglycerol lipase activities > monoacylglycerol lipase (11); Lipid metabolism > glycerolipid metabolism > glycerolipid degradation > triacylglycerol lipase activities > diacyl-/triacylglycerol lipase activities (26)

Lipid metabolism > glycerolipid metabolism > glycerolipid degradation > triacylglycerol lipase activities > monoacylglycerol lipase (11):
- LOC100776335 (caffeoylshikimate esterase)
- LOC100779488 (caffeoylshikimate esterase)
- LOC100782441 (caffeoylshikimate esterase)
- LOC100783471 (caffeoylshikimate esterase)
- LOC100793956 (monoglyceride lipase-like)
- LOC100800623 (caffeoylshikimate esterase)
- LOC100805545 (caffeoylshikimate esterase)
- LOC100807463 (caffeoylshikimate esterase)
- LOC100814294 (caffeoylshikimate esterase)
- LOC100815392 (caffeoylshikimate esterase)
- LOC100819669 (monoglyceride lipase-like)

Lipid metabolism > glycerolipid metabolism > glycerolipid degradation > triacylglycerol lipase activities > diacyl-/triacylglycerol lipase activities (26):
LOC100797741, LOC100780409, glyma.17g173500, SDP1, LOC100800336, SDP1-1, SDP1-3, LOC100799092, LOC100795779, LOC100793123, LOC100803910, LOC100779460, glyma.05g095300, LOC100816052, LOC100803830, LOC100791724, LOC100815520, LOC100814197, LOC102659398, glyma.14g083600, glyma.11g055400, LOC100790742, LOC100814454, LOC100813661, SDP1-4,
LOC100793776
